# One carbon pool by folate - Methanonatronarchaeum sp. AMET-Sl
KEGG pathway meae00670
Organism: Methanonatronarchaeum sp. AMET-Sl (Prokaryotes > Archaea > Methanobacteriota > Methanonatronarchaeum)
The steps and any description are KEGG's general ones. This genome's genes are matched to them by orthology.
Class: Metabolism > Metabolism of cofactors and vitamins

Reactions:
- Tetrahydrofolate <=> 5,10-Methylenetetrahydrofolate. 5,10-Methylenetetrahydrofolate + Glycine + H2O <=> Tetrahydrofolate + L-Serine (R00945, EC 2.1.2.1). Catalysed by glycine hydroxymethyltransferase: glyA (QEN48_06990).
- 5,10-Methylenetetrahydrofolate <=> Tetrahydrofolate. 5,10-Methylenetetrahydrofolate + dUMP + NADPH + H+ <=> Tetrahydrofolate + dTMP + NADP+ (R06613, EC 2.1.1.148). Catalysed by thymidylate synthase (FAD): thyX (QEN48_07020).
